Organism: Parabacteroides gordonii MS-1 = DSM 23371. Proteins placed by automatic annotation (unreviewed entries).

Member: fructose-bisphosphatase (EC 3.1.3.11). Genes: fbp (HMPREF1536_02700, A0A0F5JCK2)
  beta-D-fructose 1,6-bisphosphate + H2O = beta-D-fructose 6-phosphate + phosphate [RHEA:11064]
Member: glucose-6-phosphate isomerase (EC 5.3.1.9). Genes: pgi (HMPREF1536_03377, A0A0F5JAJ6)
  alpha-D-glucose 6-phosphate = beta-D-fructose 6-phosphate [RHEA:11816]
Member: triose-phosphate isomerase (EC 5.3.1.1). Genes: tpiA (HMPREF1536_02253, A0A0F5JGN7)
  D-glyceraldehyde 3-phosphate = dihydroxyacetone phosphate [RHEA:18585]
Member: phosphoenolpyruvate carboxykinase (ATP) (EC 4.1.1.49). Genes: pckA (HMPREF1536_01614, A0A0F5JMD5)
  oxaloacetate + ATP = phosphoenolpyruvate + ADP + CO2 [RHEA:18617]

Pathway: gluconeogenesis (carbohydrate biosynthesis) in Parabacteroides gordonii MS-1 = DSM 23371.
